Organism: Flaviaesturariibacter aridisoli. Proteins placed by automatic annotation (unreviewed entries).

Sub-pathway: XMP from IMP
Step 1 of 1: IMP dehydrogenase (EC 1.1.1.205). Genes: guaB (E0486_01555, A0A4R4E692)
  IMP + NAD(+) + H2O = XMP + NADH + H(+) [RHEA:11708]

Pathway: XMP biosynthesis via de novo pathway (purine metabolism) in Flaviaesturariibacter aridisoli.
